Pyridoxine 5'-phosphate biosynthesis in Gallibacterium genomosp. 3

Class: Cofactor biosynthesis. Proteins placed by automatic annotation (unreviewed entries).

Sub-pathway: pyridoxine 5'-phosphate from D-erythrose 4-phosphate
Step 3 of 5: phosphoserine transaminase (EC 2.6.1.52). Genes: serC (QV01_04815, A0A1A7NQS8)
  O-phospho-L-serine + 2-oxoglutarate = 3-phosphooxypyruvate + L-glutamate [RHEA:14329]
  4-(phosphooxy)-L-threonine + 2-oxoglutarate = (R)-3-hydroxy-2-oxo-4-phosphooxybutanoate + L-glutamate [RHEA:16573]
